# Protein biosynthesis > translation elongation

Organism: Quercus lobata
Source: MapMan bin assignment (PLAZA 5.0)

Protein biosynthesis > translation elongation > eEF1 aminoacyl-tRNA binding factor activity (14):
- QL09p004783
- QL02p101642
- QL10p003818
- LOC115982779 (elongation factor 1-beta 2-like)
- LOC115958273 (elongation factor 1-alpha-like)
- LOC115960471 (elongation factor 1-gamma 2-like)
- LOC115958272 (elongation factor 1-alpha)
- LOC115989227 (elongation factor 1-alpha-like)
- QL02p101798
- LOC115953005 (elongation factor 1-alpha)
- LOC115961035 (elongation factor 1-gamma 2-like)
- QL02p101788
- QL02p101638
- QL09p003189

Protein biosynthesis > translation elongation > eEF2 mRNA-translocation factor activity (13):
LOC115951377 LOC115962538 LOC115963979 LOC115965935 LOC115969561 LOC115974524 LOC115974975 LOC115976522 LOC115977772 LOC115986579 LOC115987361 QL01p019344 QL07p018541

Protein biosynthesis > translation elongation > eEF5 poly-P/G elongation factor activity (8):
- DHS (deoxyhypusine synthase)
- LOC115962154 (ARM repeat superfamily protein)
- LOC115962681 (eukaryotic translation initiation factor 5A-1-like)
- LOC115963603 (eukaryotic translation initiation factor 5A-2)
- LOC115977253 (eukaryotic translation initiation factor 5A)
- QL03p069981
- QL03p070000
- QL03p070009

Identifier: 17.5
Parent bin: Protein biosynthesis
Child terms with annotated genes: Protein biosynthesis > translation elongation > eEF1 aminoacyl-tRNA binding factor activity (14); Protein biosynthesis > translation elongation > eEF2 mRNA-translocation factor activity (13); Protein biosynthesis > translation elongation > eEF5 poly-P/G elongation factor activity (8)
